2,3-cis-flavanols biosynthesis

Organism: Brassica rapa FPsc
Source: Brapa_FPscCyc table of 20180702 (computationally predicted pathway/genome database)

Identifier: PWY-6035
Synonyms: 2,3-cis-flavan-3-ols biosynthesis
Pathway class: Flavonol Biosynthesis; Metabolic Clusters
Linked pathways: pelargonidin -> anthocyanin biosynthesis; cyanidin -> anthocyanin biosynthesis
Evidence in the reference record: experimental
References: PMID 12532018

Summary (from the reference record of this pathway):
Flavonoids are highly diverse class of plant plant polyphenols (with about 9000 compounds have been identified so far [PMID 16137727] that impart much of the color and flavor of fruits and vegetables. They exhibit a wide range of biological functions in higher plants such as UV protection, flower coloration, and antimicrobial a activity [PMID 11130659]. They also exhibit antioxidant and anticancer properties [PMID 12224601] [PMID 18645020]. The flavan-3-ol also referred to as flavanols represent a classs of flavonoids. They are the building blocks of condensed tannins. They exhibit numerous potentially beneficial medicinal properties. They show antioxidant and free radical scavenging [PMID 14733505], anticarcinogenic [PMID 11448533] and cardioprotective properties. It has recently been shown that epicatechin present in dark chocolate has potential to promote cardiovascular health in humans Flavan-3-ols exist in two sterioisofoms namely 2,3-trans-flavan-3-ols and 2,3-cis-flavan-3-ols. Anthocyanidin reductase converts anthocyanidins to their corresponding 2,3-cis-flavan-3-ols.

Reaction steps:
1. (-)-epigallocatechin + 2 NADP+ => delphinidin + 2 NADPH + 3 H+ (EC 1.3.1.77; RXN-9723)
   enzyme: delphinidin reductase, encoded by Brara.K00250
2. (-)-epiafzelechin + 2 NADP+ => 3 H+ + pelargonidin + 2 NADPH (EC 1.3.1.77; RXN-9724)
   enzyme: pelargonidin reductase, encoded by Brara.K00250
3. (-)-epicatechin + 2 NADP+ => cyanidin + 2 NADPH + 3 H+ (EC 1.3.1.77; RXN-9725)
   enzyme: cyanidin reductase, encoded by Brara.K00250

Genes (1): Brara.K00250
